EMBL GEMs Hymenobacter roseosalivarius DSM 11622: Riboflavin metabolism
Organism: Hymenobacter roseosalivarius DSM 11622
3 reactions and 3 genes.
The model file names no subsystems; reactions are grouped by the subsystem or pathway that their identifiers have in BiGG, VMH, KEGG or MetaCyc, so a group may be only a fragment of its pathway.

1. ACP1 FMN (ACP1_FMN), EC 3.1.3.2
   FMN + H2O → Phosphate + Riboflavin  (cytosol)
   Genes: WP_084447574.1

2. GTP cyclohydrolase II (GTPCII)
   GTP + 3 H2O → Formate + 2 H+ + Diphosphate + 2 5 Diamino 6 hydroxy 4 5 phosphoribosylamino pyrimidine  (cytosol)
   Genes: WP_084447586.1

3. Diaminohydroxyphosphoribosylaminopyrimidine deaminase (DHPPDA)
   H+ + H2O + 2 5 Diamino 6 hydroxy 4 5 phosphoribosylamino pyrimidine → 5-Amino-6-(5'-phosphoribosylamino)uracil + Ammonium  (cytosol)
   Genes: WP_084443385.1